Organism: Aeromicrobium choanae. Proteins placed by automatic annotation (unreviewed entries).

Sub-pathway: UDP-alpha-D-glucuronate from UDP-alpha-D-glucose
Step 1 of 1: UDP-glucose 6-dehydrogenase (EC 1.1.1.22). Genes: SAMN06295964_1320 (A0A1T4YXE8)
  UDP-alpha-D-glucose + 2 NAD(+) + H2O = UDP-alpha-D-glucuronate + 2 NADH + 3 H(+) [RHEA:23596]

Pathway: UDP-alpha-D-glucuronate biosynthesis (nucleotide-sugar biosynthesis) in Aeromicrobium choanae.
